Organism: Coffea canephora
Source: MapMan bin assignment (PLAZA 5.0)

Genes assigned to this bin (1):
- Cc07_g03830

MapMan bin: Protein homeostasis > ubiquitin-proteasome system > membrane-associated protein degradation > ER-associated protein degradation (ERAD) > substrate processing > E4 multiubiquitination enzyme (UFD2)
Identifier: 19.2.4.2.3.1
Parent bin: Protein homeostasis > ubiquitin-proteasome system > membrane-associated protein degradation > ER-associated protein degradation (ERAD) > substrate processing
